# Riboflavin metabolism - Listeria seeligeri
KEGG pathway lsg00740
Organism: Listeria seeligeri (Prokaryotes > Bacteria > Bacilli > Listeria)
The steps and any description are KEGG's general ones. This genome's genes are matched to them by orthology.
Class: Metabolism > Metabolism of cofactors and vitamins

[Reactions]
  5-Amino-6-(5'-phospho-D-ribitylamino)uracil => 5-Amino-6-(1-D-ribitylamino)uracil. 5-Amino-6-(5'-phospho-D-ribitylamino)uracil + H2O <=> 5-Amino-6-(1-D-ribitylamino)uracil + Orthophosphate (R07280, EC 3.1.3.104). Catalysed by 5-amino-6-(5-phospho-D-ribitylamino)uracil phosphatase: lse_2242.
  Riboflavin => FMN. ATP + Riboflavin <=> ADP + FMN (R00549, EC 2.7.1.26). Catalysed by riboflavin kinase / FMN adenylyltransferase: ribC (lse_1245).
  FMN => FAD. ATP + FMN <=> Diphosphate + FAD (R00161, EC 2.7.7.2). Catalysed by riboflavin kinase / FMN adenylyltransferase: ribC.
  FMN => Reduced FMN. Reduced FMN + NAD+ <=> FMN + NADH + H+ (R05705, EC 1.5.1.39). Catalysed by FMN reductase [NAD(P)H]: lse_2100.
  FMN => Reduced FMN. Reduced FMN + NADP+ <=> FMN + NADPH + H+ (R05706, EC 1.5.1.38, 1.5.1.39). Catalysed by FMN reductase: lse_0855; FMN reductase (NADPH): lse_0834, lse_1878; FMN reductase [NAD(P)H]: lse_2100.
  Dimethylallyl diphosphate => Dimethylallyl phosphate. Dimethylallyl diphosphate + H2O <=> Dimethylallyl phosphate + Orthophosphate (R12896, EC 3.6.1.-). Catalysed by ADP-ribose diphosphatase: lse_1952.
